signalling > receptor kinases > leucine rich repeat XIII
Physcomitrium patens, MapMan bin assignment (MapMan 3, cosmoss V1.6)

Identifier: 30.2.13
Parent bin: signalling > receptor kinases

Genes assigned to this bin (16):
- Pp1s103_74V6.1
- Pp1s121_69V6.1
- Pp1s125_96V6.1
- Pp1s197_83V6.1
- Pp1s19_291V6.1
- Pp1s201_135V6.1
- Pp1s20_166V6.1
- Pp1s20_166V6.2
- Pp1s20_166V6.3
- Pp1s217_54V6.1
- Pp1s223_131V6.1
- Pp1s307_48V6.1
- Pp1s353_18V6.1
- Pp1s54_105V6.1
- Pp1s63_16V6.1
- Pp1s63_173V6.1
